# Ether lipid metabolism - Schizosaccharomyces osmophilus (fission yeast)
KEGG pathway som00565
Organism: Schizosaccharomyces osmophilus (fission yeast) (Eukaryotes > Fungi > Ascomycetes > Schizosaccharomycetes)
The steps and any description are KEGG's general ones. This genome's genes are matched to them by orthology.
Only part of this genome's gene assignments is listed here.
Class: Metabolism > Lipid metabolism

Reactions:
O-1-Alk-1-enyl-2-acyl-sn-glycero-3-phosphoethanolamine => 1-(1-Alkenyl)-sn-glycero-3-phosphoethanolamine. O-1-Alk-1-enyl-2-acyl-sn-glycero-3-phosphoethanolamine + H2O <=> 1-(1-Alkenyl)-sn-glycero-3-phosphoethanolamine + Carboxylate (R07379, EC 3.1.1.4). Catalysed by TAG lipase / steryl ester hydrolase / phospholipase A2 / LPA acyltransferase: ptl3 (SOMG_01797).
O-1-Alk-1-enyl-2-acyl-sn-glycero-3-phosphoethanolamine <=> 1-Alkenyl-2-acylglycerol. O-1-Alk-1-enyl-2-acyl-sn-glycero-3-phosphoethanolamine + CMP <=> 1-Alkenyl-2-acylglycerol + CDP-ethanolamine (R07384, EC 2.7.8.1). Catalysed by ethanolaminephosphotransferase: ept1 (SOMG_01834).
O-1-Alk-1-enyl-2-acyl-sn-glycero-3-phosphoethanolamine => 2-Acyl-1-(1-alkenyl)-sn-glycero-3-phosphate. O-1-Alk-1-enyl-2-acyl-sn-glycero-3-phosphoethanolamine + H2O <=> 2-Acyl-1-(1-alkenyl)-sn-glycero-3-phosphate + Ethanolamine (R07385, EC 3.1.4.4). Catalysed by phospholipase D1/2: pld1 (SOMG_01584).
2-Acetyl-1-alkyl-sn-glycero-3-phosphocholine => 1-Organyl-2-lyso-sn-glycero-3-phosphocholine. 2-Acetyl-1-alkyl-sn-glycero-3-phosphocholine + H2O <=> 1-Organyl-2-lyso-sn-glycero-3-phosphocholine + Acetate (R04452, EC 3.1.1.47). Catalysed by platelet-activating factor acetylhydrolase: plg7 (SOMG_05051).
1-Organyl-2-lyso-sn-glycero-3-phosphocholine => 2-Acetyl-1-alkyl-sn-glycero-3-phosphocholine. Acetyl-CoA + 1-Organyl-2-lyso-sn-glycero-3-phosphocholine <=> CoA + 2-Acetyl-1-alkyl-sn-glycero-3-phosphocholine (R03437, EC 2.3.1.67). Catalysed by lysophospholipid acyltransferase: ale1 (SOMG_03923).
1-Radyl-2-acyl-sn-glycero-3-phosphocholine => 1-Organyl-2-lyso-sn-glycero-3-phosphocholine. 1-Radyl-2-acyl-sn-glycero-3-phosphocholine + H2O <=> 1-Organyl-2-lyso-sn-glycero-3-phosphocholine + Carboxylate (R07387, EC 3.1.1.4). Catalysed by TAG lipase / steryl ester hydrolase / phospholipase A2 / LPA acyltransferase: ptl3.
1-Alkyl-2-acylglycerol => 1-Alkyl-2-acylglycerophosphoethanolamine. CDP-ethanolamine + 1-Alkyl-2-acylglycerol <=> CMP + 1-Alkyl-2-acylglycerophosphoethanolamine (R06364, EC 2.7.8.1). Catalysed by ethanolaminephosphotransferase: ept1.
O-Alkylglycerone phosphate => 1-Alkyl-sn-glycero-3-phosphate. 1-Alkyl-sn-glycero-3-phosphate + NADP+ <=> O-Alkylglycerone phosphate + NADPH + H+ (R04360, EC 1.1.1.101). Catalysed by 1-acylglycerone phosphate reductase: ayr1 (SOMG_02905).
